L-tryptophan degradation via kynurenine pathway in Trebonia kvetii

Class: Amino-acid degradation. Proteins placed by automatic annotation (unreviewed entries).

Sub-pathway: L-kynurenine from L-tryptophan
Step 1 of 2: tryptophan 2,3-dioxygenase (EC 1.13.11.11). Genes: kynA (EAS64_36530, A0A6P2BS11)
  L-tryptophan + O2 = N-formyl-L-kynurenine [RHEA:24536]
